A KEGG organism pathway
Organism: Methanotorris igneus (Prokaryotes > Archaea > Methanobacteriota > Methanotorris)
Projected from a reference pathway through KEGG orthologs, so not all of it need apply to this organism.
Only part of this genome's gene assignments is listed here.

Genes:
  ffs (Metig_R0030): signal recognition particle 4.5S RNA [K01983]
  Metig_0488: signal recognition particle-docking protein FtsY [K03110]
  Metig_0847: Preprotein translocase subunit secE [K07342]

Name of this pathway: Protein export - Methanotorris igneus
KEGG pathway mig03060
Class: Genetic Information Processing > Folding, sorting and degradation
